Pathway: Valine, leucine and isoleucine degradation - Sulfurimonas sp. CVO
KEGG pathway sulc00280
Organism: Sulfurimonas sp. CVO (Prokaryotes > Bacteria > Campylobacterota > Sulfurimonas)
Genes are placed on KEGG's reference pathway by orthology. The organism may not use every step.
Class: Metabolism > Amino acid metabolism

## Reactions
L-Leucine <=> 4-Methyl-2-oxopentanoate. L-Leucine + 2-Oxoglutarate <=> 4-Methyl-2-oxopentanoate + L-Glutamate (R01090, EC 2.6.1.42). Catalysed by branched-chain amino acid aminotransferase: CVO_00895.
Enzyme N6-(dihydrolipoyl)lysine => Enzyme N6-(lipoyl)lysine. Enzyme N6-(dihydrolipoyl)lysine + NAD+ <=> Enzyme N6-(lipoyl)lysine + NADH + H+ (R07618, EC 1.8.1.4). Catalysed by dihydrolipoyl dehydrogenase: lpdA (CVO_04235).
L-Valine <=> 3-Methyl-2-oxobutanoic acid. L-Valine + 2-Oxoglutarate <=> 3-Methyl-2-oxobutanoic acid + L-Glutamate (R01214, EC 2.6.1.42). Catalysed by branched-chain amino acid aminotransferase: CVO_00895.
L-Isoleucine <=> (S)-3-Methyl-2-oxopentanoic acid. L-Isoleucine + 2-Oxoglutarate <=> (S)-3-Methyl-2-oxopentanoic acid + L-Glutamate (R02199, EC 2.6.1.42). Catalysed by branched-chain amino acid aminotransferase: CVO_00895.
